# Amino acid metabolism > degradation > branched-chain amino acid > BCAT branched-chain aminotransferase

Organism: Chondrus crispus
Source: MapMan bin assignment (Mercator4 X4, Ensembl Plants 39)

Genes assigned to this bin (1):
- CHC_T00003864001 (hypothetical protein)

Identifier: 4.2.7.1
Parent bin: Amino acid metabolism > degradation > branched-chain amino acid
